Benzoate degradation in Reyranella soli NBRC 108950
Subsystem of AGORA2 Reyranella soli NBRC 108950, a genome-scale metabolic model of Reyranella soli NBRC 108950, version 2.01. It holds 5 reactions and 12 genes.

reaction | equation | compartment | EC | gene rule | PMID
protocatechuate 3,4-dioxygenase | Protocatechuate + O2 -> 3-Carboxy-cis,cis-muconate + 2 H+ | cytosol | 1.13.11.3 | Reyranella_soli_NBRC_108950__.RAST.CDS.4209 or Reyranella_soli_NBRC_108950__.RAST.CDS.4210 | -
2-Carboxy-2,5-dihydro-5-oxofuran-2-acetate lyase (decyclizing) | 2-Carboxy-2,5-dihydro-5-oxofuran-2-acetate <-> 3-Carboxy-cis,cis-muconate + H+ | cytosol | 5.5.1.2 | Reyranella_soli_NBRC_108950__.RAST.CDS.4208 | -
4-carboxymuconolactone decarboxylase | 2-Carboxy-2,5-dihydro-5-oxofuran-2-acetate + H+ -> 5-Oxo-4,5-dihydrofuran-2-acetate + CO2 | cytosol | 4.1.1.44 | Reyranella_soli_NBRC_108950__.RAST.CDS.9554 or Reyranella_soli_NBRC_108950__.RAST.CDS.6670 or Reyranella_soli_NBRC_108950__.RAST.CDS.4535 or Reyranella_soli_NBRC_108950__.RAST.CDS.6674 | -
3-oxoadipate enol-lactone hydrolase | 5-Oxo-4,5-dihydrofuran-2-acetate + H2O -> 3-Oxoadipate + H+ | cytosol | 3.1.1.24 | Reyranella_soli_NBRC_108950__.RAST.CDS.5504 or Reyranella_soli_NBRC_108950__.RAST.CDS.5891 or Reyranella_soli_NBRC_108950__.RAST.CDS.6590 | -
muconate cycloisomerase | cis,cis-Muconate + H+ <-> mucolactone | cytosol | 5.5.1.1 | Reyranella_soli_NBRC_108950__.RAST.CDS.7472 or Reyranella_soli_NBRC_108950__.RAST.CDS.8525 | -

Genes: Reyranella_soli_NBRC_108950__.RAST.CDS.4209, Reyranella_soli_NBRC_108950__.RAST.CDS.4210, Reyranella_soli_NBRC_108950__.RAST.CDS.9554, Reyranella_soli_NBRC_108950__.RAST.CDS.6670, Reyranella_soli_NBRC_108950__.RAST.CDS.4535, Reyranella_soli_NBRC_108950__.RAST.CDS.6674, Reyranella_soli_NBRC_108950__.RAST.CDS.7472, Reyranella_soli_NBRC_108950__.RAST.CDS.8525, Reyranella_soli_NBRC_108950__.RAST.CDS.5504, Reyranella_soli_NBRC_108950__.RAST.CDS.5891, Reyranella_soli_NBRC_108950__.RAST.CDS.6590, Reyranella_soli_NBRC_108950__.RAST.CDS.4208